MapMan bin: Cell cycle organisation > cell cycle control > regulation > MuvB/DREAM regulatory complexes
Species: Vaccinium macrocarpon
Database: MapMan bin assignment (PLAZA 5.0)
Identifier: 13.1.2.1
Parent bin: Cell cycle organisation > cell cycle control > regulation
Child terms with annotated genes: Cell cycle organisation > cell cycle control > regulation > MuvB/DREAM regulatory complexes > component ALY (2); Cell cycle organisation > cell cycle control > regulation > MuvB/DREAM regulatory complexes > component LIN52-like (3); Cell cycle organisation > cell cycle control > regulation > MuvB/DREAM regulatory complexes > component TCX5/6 (2); Cell cycle organisation > cell cycle control > regulation > MuvB/DREAM regulatory complexes > E2F-DP dimer (3)

Cell cycle organisation > cell cycle control > regulation > MuvB/DREAM regulatory complexes > component ALY (2):
vmacro04970, vmacro08123

Cell cycle organisation > cell cycle control > regulation > MuvB/DREAM regulatory complexes > component LIN52-like (3):
vmacro04409, vmacro08750, vmacro17300

Cell cycle organisation > cell cycle control > regulation > MuvB/DREAM regulatory complexes > component TCX5/6 (2):
- vmacro05365
- vmacro20720

Cell cycle organisation > cell cycle control > regulation > MuvB/DREAM regulatory complexes > E2F-DP dimer (3):
- vmacro07462
- vmacro14326
- vmacro20139
